# Solute transport > carrier-mediated transport > APC superfamily > NCS-2 family

Organism: Carpinus fangiana
Source: MapMan bin assignment (PLAZA 5.0)

Solute transport > carrier-mediated transport > APC superfamily > NCS-2 family > purine transporter (AZG) (2):
- Cfa001225
- Cfa018896

Solute transport > carrier-mediated transport > APC superfamily > NCS-2 family > solute transporter (NAT) (9):
Cfa010079 Cfa013765 Cfa011380 Cfa000634 Cfa006875 Cfa019081 Cfa000629 Cfa004669 Cfa009130

Identifier: 24.2.3.3
Parent bin: Solute transport > carrier-mediated transport > APC superfamily
Child terms with annotated genes: Solute transport > carrier-mediated transport > APC superfamily > NCS-2 family > purine transporter (AZG) (2); Solute transport > carrier-mediated transport > APC superfamily > NCS-2 family > solute transporter (NAT) (9)
